Pathway: Bacterial chemotaxis - Stenotrophomonas geniculata
KEGG pathway sgen02030
Organism: Stenotrophomonas geniculata (Prokaryotes > Bacteria > other Gammaproteobacteria > Stenotrophomonas)
Projected from a reference pathway through KEGG orthologs, so not all of it need apply to this organism.
Class: Cellular Processes > Cell motility

## Interactions and regulation (reference wiring, genes placed by orthology)
  Key: -> activation, -| inhibition, => induced expression, =| repressed expression, --- binding, -+- dissociation, ..> indirect effect, -/- lost interaction, ... state change.
  RKE57_09820 [cheA]/RKE57_09855 [cheA] -> cheY/RKE57_09825 [cheY]; RKE57_09255 [cheB]/RKE57_09775 [cheB]; RKE57_10080 [cheV] (phosphorylation)
  RKE57_09255 [cheB]/RKE57_09775 [cheB] -> RKE57_06025 [mcp] group (RKE57_06025 [mcp], RKE57_06250 [mcp], RKE57_09790 [mcp], RKE57_09795 [mcp], RKE57_09815 [mcp], RKE57_10130 [mcp], RKE57_12785 [mcp], RKE57_15650 [mcp], RKE57_18430 [mcp], RKE57_18840 [mcp], RKE57_20320 [mcp], RKE57_20835 [mcp]) (demethylation, inhibition)
  RKE57_06025 [mcp] group -> the complex of RKE57_09805 [cheW]/RKE57_09835 [cheW] + RKE57_09820 [cheA]/RKE57_09855 [cheA]
  cheY/RKE57_09825 [cheY] ..> the complex of fliN + fliM + fliG
  the complex of fliN + fliM + fliG ..> the complex of motA/RKE57_09850 [motA] + motB
  cheD -> RKE57_06025 [mcp] group
  RKE57_09250 [cheR]/RKE57_09785 [cheR] -> RKE57_06025 [mcp] group (methylation, inhibition)
  RKE57_09860 [cheZ] -| cheY/RKE57_09825 [cheY] (dephosphorylation)
  fliN -| cheY/RKE57_09825 [cheY] (dephosphorylation)

## Genes
  RKE57_06025: methyl-accepting chemotaxis protein [K03406]
  RKE57_06250: methyl-accepting chemotaxis protein [K03406]
  RKE57_09790: methyl-accepting chemotaxis protein [K03406]
  RKE57_09795: methyl-accepting chemotaxis protein [K03406]
  RKE57_09815: methyl-accepting chemotaxis protein [K03406]
  RKE57_10130: methyl-accepting chemotaxis protein [K03406]
  RKE57_12785: methyl-accepting chemotaxis protein [K03406]
  RKE57_15650: methyl-accepting chemotaxis protein [K03406]
  RKE57_18430: methyl-accepting chemotaxis protein [K03406]
  RKE57_18840: methyl-accepting chemotaxis protein [K03406]
  RKE57_20320: methyl-accepting chemotaxis protein [K03406]
  RKE57_20835: methyl-accepting chemotaxis protein [K03406]
  RKE57_09820: chemotaxis protein CheA [K03407; EC 2.7.13.3]
  RKE57_09855: chemotaxis protein CheA [K03407; EC 2.7.13.3]
  RKE57_09805: chemotaxis protein CheW [K03408]
  RKE57_09835: chemotaxis protein CheW [K03408]
  RKE57_09825: response regulator [K03413]
  cheY (RKE57_09865): chemotaxis response regulator CheY [K03413]
  RKE57_09860: protein phosphatase CheZ [K03414]
  RKE57_09255: chemotaxis protein CheB [K03412; EC 3.1.1.61, 3.5.1.44]
  RKE57_09775: chemotaxis response regulator protein-glutamate methylesterase [K03412; EC 3.1.1.61, 3.5.1.44]
  RKE57_10080: chemotaxis protein [K03415]
  cheD (RKE57_09780): chemoreceptor glutamine deamidase CheD [K03411; EC 3.5.1.44]
  RKE57_09250: CheR family methyltransferase [K00575; EC 2.1.1.80]
  RKE57_09785: CheR family methyltransferase [K00575; EC 2.1.1.80]
  fliG (RKE57_09955): flagellar motor switch protein FliG [K02410]
  fliM (RKE57_09925): flagellar motor switch protein FliM [K02416]
  fliN (RKE57_09920): flagellar motor switch protein FliN [K02417]
  motA (RKE57_02065): flagellar motor stator protein MotA [K02556]
  RKE57_09850: flagellar motor protein [K02556]
  motB (RKE57_02060): flagellar motor protein MotB [K02557]
